Isopentenyl diphosphate biosynthesis via DXP pathway in Pedobacter lusitanus

Class: Isoprenoid biosynthesis. Proteins placed by automatic annotation (unreviewed entries).

Sub-pathway: isopentenyl diphosphate from 1-deoxy-D-xylulose 5-phosphate
Step 1 of 6: 1-deoxy-D-xylulose-5-phosphate reductoisomerase (EC 1.1.1.267). Genes: dxr (TH53_01785, A0A0D0GNQ5)
  2-C-methyl-D-erythritol 4-phosphate + NADP(+) = 1-deoxy-D-xylulose 5-phosphate + NADPH + H(+) [RHEA:13717]
Step 2 of 6: 2-C-methyl-D-erythritol 4-phosphate cytidylyltransferase (EC 2.7.7.60). Genes: ispD (TH53_22095, A0A0D0GLB7)
  2-C-methyl-D-erythritol 4-phosphate + CTP + H(+) = 4-CDP-2-C-methyl-D-erythritol + diphosphate [RHEA:13429]
Step 3 of 6: 4-(cytidine 5'-diphospho)-2-C-methyl-D-erythritol kinase (EC 2.7.1.148). Genes: ispE (TH53_22350, A0A0D0GL42)
  4-CDP-2-C-methyl-D-erythritol + ATP = 4-CDP-2-C-methyl-D-erythritol 2-phosphate + ADP + H(+) [RHEA:18437]
Step 4 of 6: 2-C-methyl-D-erythritol 2,4-cyclodiphosphate synthase (EC 4.6.1.12). Genes: ispF (TH53_17715, A0A0D0GIJ9)
  4-CDP-2-C-methyl-D-erythritol 2-phosphate = 2-C-methyl-D-erythritol 2,4-cyclic diphosphate + CMP [RHEA:23864]
Step 5 of 6: (E)-4-hydroxy-3-methylbut-2-enyl-diphosphate synthase (flavodoxin) (EC 1.17.7.3); (E)-4-hydroxy-3-methylbut-2-enyl-diphosphate synthase (ferredoxin) (EC 1.17.7.1). Genes: ispG (TH53_24420, A0A0D0GK90)
  (2E)-4-hydroxy-3-methylbut-2-enyl diphosphate + oxidized [flavodoxin] + H2O + 2 H(+) = 2-C-methyl-D-erythritol 2,4-cyclic diphosphate + reduced [flavodoxin] [RHEA:43604]
  (2E)-4-hydroxy-3-methylbut-2-enyl diphosphate + 2 oxidized [2Fe-2S]-[ferredoxin] + H2O = 2-C-methyl-D-erythritol 2,4-cyclic diphosphate + 2 reduced [2Fe-2S]-[ferredoxin] + H(+) [RHEA:26119]
Step 6 of 6: 4-hydroxy-3-methylbut-2-enyl diphosphate reductase (EC 1.17.7.4). Genes: ispH (TH53_12430, A0A0D0F5R0)
  isopentenyl diphosphate + 2 oxidized [2Fe-2S]-[ferredoxin] + H2O = (2E)-4-hydroxy-3-methylbut-2-enyl diphosphate + 2 reduced [2Fe-2S]-[ferredoxin] + 2 H(+) [RHEA:24488]
  dimethylallyl diphosphate + 2 oxidized [2Fe-2S]-[ferredoxin] + H2O = (2E)-4-hydroxy-3-methylbut-2-enyl diphosphate + 2 reduced [2Fe-2S]-[ferredoxin] + 2 H(+) [RHEA:24825]
